EMBL GEMs Streptomyces sulphureus DSM 40104: Reactions with no subsystem
Organism: Streptomyces sulphureus DSM 40104
18 reactions and 12 genes.

1. Arsenate reductase (thioredoxin), EC 1.20.4.4
   Arsenate + Reduced thioredoxin -> Arsenite + H2O + Oxidized thioredoxin  (cytosol)
   Genes: WP_019548548.1

2. 4 carboxymuconolactone decarboxylase, EC 4.1.1.44
   4-Carboxymuconolactone -> CO2 + H+ + 5-Oxo-4,5-dihydrofuran-2-acetate  (cytosol)
   Genes: WP_078503672.1

3. ECHH 0
   H2 + 2 Ferredoxin (oxidized) 2[4Fe-4S] <-> 2 H+ + 2 Ferredoxin (reduced) 2[4Fe-4S]  (cytosol)

4. 3 hydroxyacyl CoA dehydratase  3 hydroxydodecanoyl CoA
   (S)-3-Hydroxydodecanoyl-CoA <-> H2O + Trans Dodec 2 enoyl CoA  (cytosol)
   Genes: WP_019545418.1

5. 3 hydroxyacyl CoA dehydrogenase  acetoacetyl CoA
   Acetoacetyl-CoA + H+ + NADH <-> NAD+ + S 3 Hydroxybutyryl CoA  (cytosol)
   Genes: WP_019544968.1

6. 3 hydroxyacyl CoA dehydratase  3 hydroxybutanoyl CoA
   S 3 Hydroxybutyryl CoA <-> Crotonoyl-CoA + H2O  (cytosol)
   Genes: WP_019545418.1

7. Acetohydroxy acid isomeroreductase, EC 1.1.1.86
   (S)-2-Acetolactate + H+ + NADPH -> (R)-2,3-Dihydroxy-3-methylbutanoate + NADP+  (cytosol)
   Genes: WP_019544806.1

8. 3-ketoacyl-CoA thiolase, EC 2.3.1.9
   3-Oxohexanoyl-CoA + CoA -> Acetyl-CoA + Butanoyl-CoA  (cytosol)
   Genes: WP_019546969.1 or WP_019549483.1

9. Hydroxymethylglutaryl CoA synthase (ir), EC 2.3.3.10
   Acetoacetyl-CoA + Acetyl-CoA + H2O -> CoA + H+ + Hydroxymethylglutaryl CoA  (cytosol)

10. 3-ketoacyl-CoA thiolase, EC 2.3.1.9
   3-Oxooctanoyl-CoA + CoA -> Acetyl-CoA + Hexanoyl-CoA (n-C6:0CoA)  (cytosol)
   Genes: WP_019546969.1 or WP_019549483.1

11. 3-ketoacyl-CoA thiolase, EC 2.3.1.9
   3-Oxodecanoyl-CoA + CoA -> Acetyl-CoA + Octanoyl-CoA (n-C8:0CoA)  (cytosol)
   Genes: WP_019546969.1 or WP_019549483.1

12. 3-ketoacyl-CoA thiolase, EC 2.3.1.9
   3-Oxododecanoyl-CoA + CoA -> Acetyl-CoA + Decanoyl-CoA (n-C10:0CoA)  (cytosol)
   Genes: WP_019546969.1 or WP_019549483.1

13. 3-ketoacyl-CoA thiolase, EC 2.3.1.9
   3-Oxotetradecanoyl-CoA + CoA -> Acetyl-CoA + Dodecanoyl-CoA (n-C12:0CoA)  (cytosol)
   Genes: WP_019546969.1 or WP_019549483.1

14. 3-ketoacyl-CoA thiolase, EC 2.3.1.9
   3-Oxohexadecanoyl-CoA + CoA -> Acetyl-CoA + Tetradecanoyl-CoA (n-C14:0CoA)  (cytosol)
   Genes: WP_019546969.1 or WP_019549483.1

15. Nicotinate phosphoribosyltransferase
   Nicotinate D-ribonucleotide + Diphosphate <-> H+ + Nicotinate + 5-Phospho-alpha-D-ribose 1-diphosphate  (cytosol)
   Genes: WP_019549056.1

16. NADH oxidase, EC 1.6.3.3
   H+ + NADH + O2 -> Hydrogen peroxide + NAD+  (cytosol)
   Genes: WP_019546029.1 and WP_019549478.1

17. Phosphoglycerate mutase, EC 5.4.2.12
   3-Phospho-D-glycerate <-> D-Glycerate 2-phosphate  (cytosol)
   Genes: WP_019547286.1 or WP_019549681.1

18. Biomass reaction
   0.000215957 10-Formyltetrahydrofolate + 0.497466 L-Alanine + 0.000215957 S-Adenosyl-L-methionine + 0.286451 L-Arginine + 0.233442 L-Asparagine + 0.233442 L-Aspartate + 52.4155 ATP + 0.00504062 Calcium + 0.00504062 Chloride + 0.000557809 CoA + 9.68419e-05 Co2+ + 0.129292 CTP + 0.000686609 Cu2+ + 0.0886878 L-Cysteine + 0.0253397 DATP + 0.0261638 DCTP + 0.0261638 DGTP + 0.0253397 DTTP + 0.000215957 FAD + 0.00650293 Fe2+ + 0.00756142 Fe3+ + 0.254849 L-Glutamine + 0.254849 L-Glutamate + 0.59329 Glycine + 0.208303 GTP + 47.0666 H2O + 0.0917461 L-Histidine + 0.281354 L-Isoleucine + 0.189029 Potassium + 0.436303 L-Leucine + 0.332324 L-Lysine + 0.148832 L-Methionine + 0.00840103 Magnesium + 0.000215957 5,10-Methylenetetrahydrofolate + 0.000669178 Mn2+ + 9.68419e-05 Menaquinol 8 + 0.00177318 NAD+ + 0.000432883 NADP+ + 0.179414 L-Phenylalanine + 0.214074 L-Proline + 0.000215957 Pyridoxal 5'-phosphate + 0.000215957 Riboflavin + 0.208977 L-Serine + 0.004201 Sulfate + 0.000215957 5,6,7,8-Tetrahydrofolate + 0.000215957 Thiamine diphosphate + 0.245675 L-Threonine + 0.0550478 L-Tryptophan + 0.133541 L-Tyrosine + 0.0968419 Undecaprenyl-diphospho-N-acetylmuramoyl-(N-acetylglucosamine)-L-ala-D-glu-meso-2,6-diaminopimeloyl-D-ala-D-ala + 0.139553 UTP + 0.409798 L-Valine + 0.000330231 Zinc -> 52.2462 ADP + 52.2462 H+ + 52.242 Phosphate + 0.749462 Diphosphate  (cytosol)